Organism: Rhizopogon vesiculosus. Proteins placed by automatic annotation (unreviewed entries).

Sub-pathway: AMP from adenine
Step 1 of 1: adenine phosphoribosyltransferase (EC 2.4.2.7). Genes: AZE42_00583 (A0A1J8Q5R2)
  AMP + diphosphate = 5-phospho-alpha-D-ribose 1-diphosphate + adenine [RHEA:16609]

Sub-pathway: AMP from adenosine
Step 1 of 1: adenosine kinase (EC 2.7.1.20). Genes: AZE42_08505 (A0A1J8QTW9)
  adenosine + ATP = AMP + ADP + H(+) [RHEA:20824]

Pathway: AMP biosynthesis via salvage pathway (purine metabolism) in Rhizopogon vesiculosus.
